Organism: Rattus norvegicus (translated from human by orthology)
Evidence: text mining, prediction, high-throughput screens or automatic expansion of pathway diagrams; not curated as such by hand

Text-mined or predicted regulation:
1. E2f4 regulates transcription of [this gene product] [HTRIdb, PAZAR, DoRothEA confidence D; PMID 17531812]
2. Transcription factors without a cited paper, each regulates transcription of [this gene product]: A0A8I5ZMQ8 [ENCODE-proximal, PAZAR, DoRothEA confidence D]; Egr1, Ets1, Foxa1, Foxp1, Hnf4a, Runx1, Tfap2c, Zfp263 [PAZAR, DoRothEA confidence D]; Gata3 [JASPAR, PAZAR, DoRothEA confidence C]; Mxi1, Nrf1 [ENCODE-proximal]

Target: Ralgapb
Identifier: A0A0G2KA57